A KEGG organism pathway
Organism: Pseudomonas lundensis (Prokaryotes > Bacteria > other Gammaproteobacteria > Pseudomonas)
Derived from the reference map by orthology, which does not show that the pathway is active here.

[Reaction sequence 1]
1) Oxaloacetate => Phosphoenolpyruvate. ATP + Oxaloacetate <=> ADP + Phosphoenolpyruvate + CO2 (R00341, EC 4.1.1.49). Catalysed by phosphoenolpyruvate carboxykinase (ATP): AA042_11750.
2) Phosphoenolpyruvate <=> 2-Phospho-D-glycerate. 2-Phospho-D-glycerate <=> Phosphoenolpyruvate + H2O (R00658, EC 4.2.1.11). Catalysed by enolase 1/2/3: AA042_15890.
3) 2-Phospho-D-glycerate <=> 3-Phospho-D-glycerate (R01518, EC 5.4.2.12). Catalysed by 2,3-bisphosphoglycerate-independent phosphoglycerate mutase: AA042_11585.
4) 3-Phospho-D-glycerate <=> 3-Phospho-D-glyceroyl phosphate. ATP + 3-Phospho-D-glycerate <=> ADP + 3-Phospho-D-glyceroyl phosphate (R01512, EC 2.7.2.3). Catalysed by phosphoglycerate kinase: AA042_08355.
5) 3-Phospho-D-glyceroyl phosphate <=> D-Glyceraldehyde 3-phosphate. D-Glyceraldehyde 3-phosphate + Orthophosphate + NAD+ <=> 3-Phospho-D-glyceroyl phosphate + NADH + H+ (R01061, EC 1.2.1.12). Catalysed by glyceraldehyde 3-phosphate dehydrogenase (phosphorylating): AA042_02925, AA042_16235.
6) D-Glyceraldehyde 3-phosphate <=> Glycerone phosphate (R01015, EC 5.3.1.1). Catalysed by triosephosphate isomerase (TIM): AA042_13995.
7) Glycerone phosphate + D-Glyceraldehyde 3-phosphate <=> D-Fructose 1,6-bisphosphate. D-Fructose 1,6-bisphosphate <=> Glycerone phosphate + D-Glyceraldehyde 3-phosphate (R01068, EC 4.1.2.13). Catalysed by fructose-bisphosphate aldolase, class II: AA042_08345.
8) D-Fructose 1,6-bisphosphate => D-Fructose 6-phosphate. D-Fructose 1,6-bisphosphate + H2O <=> D-Fructose 6-phosphate + Orthophosphate (R00762, EC 3.1.3.11). Catalysed by fructose-1,6-bisphosphatase I: AA042_11660.

[Reaction sequence 2 (genes listed for only part of it)]
1) alpha-D-Glucose => alpha-D-Glucose 6-phosphate. ATP + alpha-D-Glucose <=> ADP + alpha-D-Glucose 6-phosphate (R01786, EC 2.7.1.2). Catalysed by glucokinase: AA042_16245.
2) alpha-D-Glucose 6-phosphate <=> D-Fructose 6-phosphate (R13199, EC 5.3.1.9). Catalysed by glucose-6-phosphate isomerase: AA042_14075.
3) D-Fructose 6-phosphate => D-Fructose 1,6-bisphosphate. Reaction R00756 or R05805. No gene is listed for this step.
4) D-Fructose 1,6-bisphosphate <=> Glycerone phosphate + D-Glyceraldehyde 3-phosphate. Reaction R01068 (AA042_08345), as in step 7 of reaction sequence 1.
5) Glycerone phosphate <=> D-Glyceraldehyde 3-phosphate. Reaction R01015 (AA042_13995), as in step 6 of reaction sequence 1.
6) D-Glyceraldehyde 3-phosphate <=> 3-Phospho-D-glyceroyl phosphate. Reaction R01061 (AA042_02925, AA042_16235), as in step 5 of reaction sequence 1.
7) 3-Phospho-D-glyceroyl phosphate <=> 3-Phospho-D-glycerate. Reaction R01512 (AA042_08355), as in step 4 of reaction sequence 1.
8) 3-Phospho-D-glycerate <=> 2-Phospho-D-glycerate. Reaction R01518 (AA042_11585), as in step 3 of reaction sequence 1.
9) 2-Phospho-D-glycerate <=> Phosphoenolpyruvate. Reaction R00658 (AA042_15890), as in step 2 of reaction sequence 1.
10) Phosphoenolpyruvate => Pyruvate. ATP + Pyruvate <=> ADP + Phosphoenolpyruvate (R00200, EC 2.7.1.40). Catalysed by pyruvate kinase: AA042_16905.

[Further reactions]
Pyruvate + Thiamin diphosphate => 2-(alpha-Hydroxyethyl)thiamine diphosphate. Pyruvate + Thiamin diphosphate <=> 2-(alpha-Hydroxyethyl)thiamine diphosphate + CO2 (R00014, EC 1.2.4.1). Catalysed by pyruvate dehydrogenase E1 component: AA042_12345.
2-(alpha-Hydroxyethyl)thiamine diphosphate + Enzyme N6-(lipoyl)lysine <=> [Dihydrolipoyllysine-residue acetyltransferase] S-acetyldihydrolipoyllysine + Thiamin diphosphate (R03270, EC 1.2.4.1). Catalysed by pyruvate dehydrogenase E1 component: AA042_12345.
Enzyme N6-(dihydrolipoyl)lysine <=> Enzyme N6-(lipoyl)lysine. Enzyme N6-(dihydrolipoyl)lysine + NAD+ <=> Enzyme N6-(lipoyl)lysine + NADH + H+ (R07618, EC 1.8.1.4). Catalysed by dihydrolipoyl dehydrogenase: AA042_02280, AA042_01255.
beta-D-Glucose => beta-D-Glucose 6-phosphate. ATP + beta-D-Glucose <=> ADP + beta-D-Glucose 6-phosphate (R01600, EC 2.7.1.2). Catalysed by glucokinase: AA042_16245.
alpha-D-Glucose 6-phosphate <=> beta-D-Glucose 6-phosphate (R02739, EC 5.1.3.15, 5.3.1.9). Catalysed by glucose-6-phosphate 1-epimerase: AA042_10765; glucose-6-phosphate isomerase: AA042_14075.
alpha-D-Glucose 6-phosphate <=> beta-D-Fructose 6-phosphate (R02740, EC 5.3.1.9). Catalysed by glucose-6-phosphate isomerase: AA042_14075.
Pyruvate <=> Phosphoenolpyruvate. ATP + Pyruvate + H2O <=> AMP + Phosphoenolpyruvate + Orthophosphate (R00199, EC 2.7.9.2). Catalysed by pyruvate, water dikinase: AA042_03735.
Acetate => Acetyl-CoA. ATP + Acetate + CoA <=> AMP + Diphosphate + Acetyl-CoA (R00235, EC 6.2.1.1). Catalysed by acetyl-CoA synthetase: AA042_00290, AA042_16460.
Acetaldehyde <=> Acetate. Acetaldehyde + NADP+ + H2O <=> Acetate + NADPH + H+ (R00711, EC 1.2.1.-). Catalysed by aldehyde dehydrogenase: AA042_06895.
Ethanol <=> Acetaldehyde. Ethanol + NADP+ <=> Acetaldehyde + NADPH + H+ (R00746, EC 1.1.1.2). Catalysed by alcohol dehydrogenase (NADP+): AA042_03425.
Ethanol <=> Acetaldehyde. Ethanol + NAD+ <=> Acetaldehyde + NADH + H+ (R00754, EC 1.1.1.1). Catalysed by S-(hydroxymethyl)glutathione dehydrogenase / alcohol dehydrogenase: AA042_15910; alcohol dehydrogenase: AA042_16880.
D-Glucose 1-phosphate <=> alpha-D-Glucose 6-phosphate (R00959, EC 5.4.2.2). Catalysed by phosphoglucomutase: AA042_20940; phosphomannomutase / phosphoglucomutase: AA042_09825.

Name of this pathway: Glycolysis / Gluconeogenesis - Pseudomonas lundensis
KEGG pathway plq00010
Class: Metabolism > Carbohydrate metabolism

[Modules complete in this genome]
Glycolysis, core module involving three-carbon compounds (M00002)
Gluconeogenesis, oxaloacetate => fructose-6P (M00003)
